Branched-chain amino acid metabolism in Citrus clementina

Organism: Citrus clementina. PlantSEED functional roles with their genes and reactions; genes were assigned by protein similarity to curated Arabidopsis enzymes.

Methionine gamma-lyase (EC 4.4.1.11)
  genes: Ciclev10011319m
  H2O + L-Methionine <=> NH3 + 2-Oxobutyrate + MTTL
Acetolactate synthase large subunit (EC 2.2.1.6)
  genes: Ciclev10007130m, Ciclev10030907m
  2 Pyruvate + H+ => CO2 + (S)-2-Acetolactate
  Pyruvate + H+ + 2-Oxobutyrate => CO2 + 2-Aceto-2-hydroxybutanoate
Acetolactate synthase small subunit (EC 2.2.1.6)
  genes: Ciclev10015044m, Ciclev10015040m
  2 Pyruvate + H+ => CO2 + (S)-2-Acetolactate
  Pyruvate + H+ + 2-Oxobutyrate => CO2 + 2-Aceto-2-hydroxybutanoate
Ketol-acid reductoisomerase (EC 1.1.1.86)
  genes: Ciclev10014720m, Ciclev10004615m
  NADPH + H+ + 2-Aceto-2-hydroxybutanoate <=> NADP + 2,3-Dihydroxy-3-methylvalerate
  NADP + DIOH-ISOVALERATE <=> NADPH + H+ + (S)-2-Acetolactate
Dihydroxy-acid dehydratase (EC 4.2.1.9)
  genes: Ciclev10004565m
  DIOH-ISOVALERATE => H2O + 3-Methyl-2-oxobutanoate
  2,3-Dihydroxy-3-methylvalerate => H2O + 3MOP
Branched-chain alpha-keto acid dehydrogenase, E1 component, alpha subunit (EC 1.2.4.4)
  genes: Ciclev10000963m, Ciclev10001030m
  NAD + CoA + 4MOP <=> NADH + CO2 + Isovaleryl-CoA
  NAD + CoA + 3MOP <=> NADH + CO2 + 2-Methylbutyryl-CoA
  NAD + CoA + 3-Methyl-2-oxobutanoate <=> NADH + CO2 + Isobutyryl-CoA
Branched-chain alpha-keto acid dehydrogenase, E1 component, beta subunit (EC 1.2.4.4)
  genes: Ciclev10015660m
  NAD + CoA + 4MOP <=> NADH + CO2 + Isovaleryl-CoA
  NAD + CoA + 3MOP <=> NADH + CO2 + 2-Methylbutyryl-CoA
  NAD + CoA + 3-Methyl-2-oxobutanoate <=> NADH + CO2 + Isobutyryl-CoA
Dihydrolipoamide acyltransferase component of branched-chain alpha-keto acid dehydrogenase complex (EC 2.3.1.168)
  genes: Ciclev10004761m
  NAD + CoA + 4MOP <=> NADH + CO2 + Isovaleryl-CoA
  NAD + CoA + 3MOP <=> NADH + CO2 + 2-Methylbutyryl-CoA
  NAD + CoA + 3-Methyl-2-oxobutanoate <=> NADH + CO2 + Isobutyryl-CoA
Dihydrolipoamide dehydrogenase of branched-chain alpha-keto acid dehydrogenase (EC 1.8.1.4)
  genes: Ciclev10004793m
  NAD + CoA + 4MOP <=> NADH + CO2 + Isovaleryl-CoA
  NAD + CoA + 3MOP <=> NADH + CO2 + 2-Methylbutyryl-CoA
  NAD + CoA + 3-Methyl-2-oxobutanoate <=> NADH + CO2 + Isobutyryl-CoA
Threonine dehydratase biosynthetic (EC 4.3.1.19)
  genes: Ciclev10011319m
  L-Threonine => NH3 + 2-Oxobutyrate
Branched-chain amino acid aminotransferase (EC 2.6.1.42)
  genes: Ciclev10025674m, Ciclev10001429m, Ciclev10001439m, Ciclev10030144m, Ciclev10030135m, Ciclev10028774m, Ciclev10029938m
  2-Oxoglutarate + L-Valine <=> L-Glutamate + 3-Methyl-2-oxobutanoate
  2-Oxoglutarate + L-Isoleucine <=> L-Glutamate + 3MOP
  2-Oxoglutarate + L-Leucine <=> L-Glutamate + 4MOP
2-isopropylmalate synthase (EC 2.3.3.13)
  genes: Ciclev10020218m
  CoA + H+ + 2-Isopropylmalate <=> H2O + Acetyl-CoA + 3-Methyl-2-oxobutanoate
3-isopropylmalate dehydratase large subunit (EC 4.2.1.33)
  genes: Ciclev10004776m
  3-Isopropylmalate <=> H2O + 2-Isopropylmaleate
  2-Isopropylmalate <=> H2O + 2-Isopropylmaleate
3-isopropylmalate dehydratase small subunit (EC 4.2.1.33)
  genes: Ciclev10021871m
  3-Isopropylmalate <=> H2O + 2-Isopropylmaleate
  2-Isopropylmalate <=> H2O + 2-Isopropylmaleate
3-isopropylmalate dehydrogenase (EC 1.1.1.85)
  genes: Ciclev10025744m
  NAD + 3-Isopropylmalate <=> NADH + H+ + 2-isopropyl-3-oxosuccinate

Class: Amino acids

MetaCyc pathways covered: L-isoleucine biosynthesis I (from threonine); L-leucine biosynthesis; L-valine biosynthesis